L-lysine biosynthesis via AAA pathway in Paracoccus alkenifer

Class: Amino-acid biosynthesis. Proteins placed by automatic annotation (unreviewed entries).

Sub-pathway: L-lysine from L-alpha-aminoadipate (fungal route)
Step 3 of 3: saccharopine dehydrogenase (NAD(+), L-lysine-forming) (EC 1.5.1.7). Genes: SAMN04488075_2724 (A0A1H6N9V3)
  L-saccharopine + NAD(+) + H2O = L-lysine + 2-oxoglutarate + NADH + H(+) [RHEA:12440]
